UDP-alpha-D-glucuronate biosynthesis in Rheinheimera riviphila

Class: Nucleotide-sugar biosynthesis. Proteins placed by automatic annotation (unreviewed entries).

Sub-pathway: UDP-alpha-D-glucuronate from UDP-alpha-D-glucose
Step 1 of 1: UDP-glucose 6-dehydrogenase (EC 1.1.1.22). Genes: EOE67_03630 (A0A437R3G4)
  UDP-alpha-D-glucose + 2 NAD(+) + H2O = UDP-alpha-D-glucuronate + 2 NADH + 3 H(+) [RHEA:23596]
